Organism: Zea mays
Source: MapMan bin assignment (PLAZA 5.0)

Mercaptopyruvate sulfurtransferase (2):
LOC100275494 LOC100272428

Sulfur dioxygenase (1):
- LOC100283164 (uncharacterized LOC100283164)

Desulfhydrase (2):
LOC100193096, LOC100284775

MapMan bin: Amino acid metabolism > degradation > cysteine
Identifier: 4.2.6
Parent bin: Amino acid metabolism > degradation
Child terms with annotated genes: Amino acid metabolism > degradation > cysteine > mercaptopyruvate sulfurtransferase (2); Amino acid metabolism > degradation > cysteine > sulfur dioxygenase (1); Amino acid metabolism > degradation > cysteine > cysteine desulfhydrase (2)
